Fatty Acid Degradation in Streptomyces hokutonensis R1 NS 10
Subsystem of EMBL GEMs Streptomyces hokutonensis R1 NS 10, a genome-scale metabolic model of Streptomyces hokutonensis R1 NS 10. It holds 3 reactions and 8 genes.
The model file names no subsystems; reactions are grouped by the subsystem or pathway that their identifiers have in BiGG, VMH, KEGG or MetaCyc, so a group may be only a fragment of its pathway.

reaction | equation | compartment | EC | gene rule | PMID
ACOAD1: Acyl-CoA dehydrogenase (butanoyl-CoA) | Crotonoyl-CoA + H+ + Nicotinamide adenine dinucleotide - reduced → Butanoyl-CoA + Nicotinamide adenine dinucleotide | cytosol | 1.3.99.2 | WP_019065764.1 or WP_019066248.1 or WP_019075920.1 or WP_026179085.1 | -
ACOAD2: Acyl-CoA dehydrogenase (hexanoyl-CoA) | H+ + Trans-Hex-2-enoyl-CoA + Nicotinamide adenine dinucleotide - reduced → Hexanoyl-CoA (n-C6:0CoA) + Nicotinamide adenine dinucleotide | cytosol | 1.3.1.44 | WP_019066248.1 or WP_019075920.1 or WP_026179085.1 | -
FACOAL140: Fatty acid  CoA ligase  tetradecanoate | ATP + Coenzyme A + Tetradecanoate (n-C14:0) → AMP + Diphosphate + Tetradecanoyl-CoA (n-C14:0CoA) | cytosol | - | WP_019066038.1 or WP_019069386.1 or WP_019069542.1 or WP_026178923.1 | -

Genes: WP_019065764.1, WP_019066248.1, WP_019075920.1, WP_026179085.1, WP_019066038.1, WP_019069386.1, WP_019069542.1, WP_026178923.1